# Coenzyme metabolism > phylloquinone biosynthesis > 1,4-dihydroxy-2-naphthoyl-CoA synthase (MenB/DHNS)

Organism: Setaria viridis
Source: MapMan bin assignment (PLAZA 5.0)

Genes assigned to this bin (1):
- LOC117855331 (1,4-dihydroxy-2-naphthoyl-CoA synthase, peroxisomal)

Identifier: 7.14.5
Parent bin: Coenzyme metabolism > phylloquinone biosynthesis
